One subsystem of EMBL GEMs bacterium 336 3, a genome-scale metabolic model of bacterium 336 3: 6 reactions and 5 genes.
The model file names no subsystems; reactions are grouped by the subsystem or pathway that their identifiers have in BiGG, VMH, KEGG or MetaCyc, so a group may be only a fragment of its pathway.

reaction | equation | compartment | EC | gene rule | PMID
Acetyl CoA C acyltransferase  decanoyl CoA | Acetyl-CoA + Decanoyl CoA ⇌ 3-Oxododecanoyl-CoA + CoA | cytosol | 2.3.1.16 | WP_054036180.1 | -
Acetyl CoA C acyltransferase  dodecanoyl CoA | Acetyl-CoA + Dodecanoyl CoA n C120CoA ⇌ 3-Oxotetradecanoyl-CoA + CoA | cytosol | - | WP_054036180.1 | -
Acyl CoA dehydrogenase  2 methylbutnoyl CoA | O2 + 2 2-Methylbutanoyl-CoA → 2 H2O + 2 Trans-2-Methylbut-2-enoyl-CoA | cytosol | 1.3.99.2 | WP_054037071.1 or WP_054041386.1 | -
Acyl CoA dehydrogenase  decanoyl CoA | NAD+ + Decanoyl CoA ⇌ Trans-Dec-2-enoyl-CoA + H+ + NADH | cytosol | 1.1.1, 1.3.99.3 | WP_054037071.1 or WP_054041780.1 | -
Acyl CoA dehydrogenase  dodecanoyl CoA | NAD+ + Dodecanoyl CoA n C120CoA ⇌ H+ + NADH + Trans Dodec 2 enoyl CoA | cytosol | - | WP_054037071.1 or WP_054041780.1 | -
3 hydroxyacyl CoA dehydrogenase | NAD+ + 3-Hydroxy-2-methylpropanoate → H+ + NADH + S Methylmalonate semialdehyde | cytosol | - | WP_054036182.1 | -

Subsystem: Lipids